L-isoleucine biosynthesis in Secundilactobacillus kimchicus JCM 15530

Class: Amino-acid biosynthesis. Proteins placed by automatic annotation (unreviewed entries).

Sub-pathway: L-isoleucine from 2-oxobutanoate
Step 1 of 4: acetolactate synthase (EC 2.2.1.6). Genes: FC96_GL001494 (A0A0R1HS40)
  2 pyruvate + H(+) = (2S)-2-acetolactate + CO2 [RHEA:25249]
Step 2 of 4: ketol-acid reductoisomerase (NADP(+)) (EC 1.1.1.86); ketol-acid reductoisomerase [NAD(P)(+)] (EC 1.1.1.383). Genes: ilvC (FC96_GL001493, A0A0R1HPL0)
  (2R)-2,3-dihydroxy-3-methylbutanoate + NADP(+) = (2S)-2-acetolactate + NADPH + H(+) [RHEA:22068]
  (2R,3R)-2,3-dihydroxy-3-methylpentanoate + NADP(+) = (S)-2-ethyl-2-hydroxy-3-oxobutanoate + NADPH + H(+) [RHEA:13493]
Step 3 of 4: dihydroxy-acid dehydratase (EC 4.2.1.9). Genes: ilvD (FC96_GL001489, A0A0R1HNI1)
  (2R)-2,3-dihydroxy-3-methylbutanoate = 3-methyl-2-oxobutanoate + H2O [RHEA:24809]
  (2R,3R)-2,3-dihydroxy-3-methylpentanoate = (S)-3-methyl-2-oxopentanoate + H2O [RHEA:27694]
Step 4 of 4: branched-chain-amino-acid transaminase (EC 2.6.1.42). Genes: FC96_GL001886 (A0A0R1HNZ1)
  L-isoleucine + 2-oxoglutarate = (S)-3-methyl-2-oxopentanoate + L-glutamate [RHEA:24801]
  L-valine + 2-oxoglutarate = 3-methyl-2-oxobutanoate + L-glutamate [RHEA:24813]
  L-leucine + 2-oxoglutarate = 4-methyl-2-oxopentanoate + L-glutamate [RHEA:18321]
